ZNF77: predicted functional interactions
Reactome functional interaction network. Organism: Homo sapiens.

ZNF77 has a predicted functional interaction (classifier score) with SCRT1 (0.89), SP5 (0.89), VEZF1 (0.89), YY2 (0.89), ZBTB11 (0.89), ZBTB3 (0.89), ZBTB40 (0.89), ZBTB41 (0.89), ZBTB42 (0.89), ZBTB47 (0.89), ZBTB8B (0.89), ZIM3 (0.89), ZKSCAN4 (0.88), ZKSCAN8 (0.89), ZNF100 (0.91), ZNF101 (0.89), ZNF114 (0.89), ZNF14 (0.89), ZNF141 (0.89), ZNF142 (0.89), ZNF155 (0.89), ZNF169 (0.89), ZNF195 (0.89), ZNF197 (0.89), ZNF208 (0.89), ZNF213 (0.89), ZNF225 (0.89), ZNF253 (0.89), ZNF254 (0.89), ZNF257 (0.89), ZNF273 (0.89), ZNF275 (0.89), ZNF287 (0.89), ZNF30 (0.89), ZNF32 (0.89), ZNF322 (0.89), ZNF331 (0.89), ZNF358 (0.89), ZNF382 (0.89), ZNF383 (0.91), ZNF396 (0.89), ZNF408 (0.91), ZNF429 (0.89), ZNF430 (0.89), ZNF433 (0.91), ZNF44 (0.89), ZNF441 (0.89), ZNF442 (0.89), ZNF443 (0.89), ZNF460 (0.89), ZNF479 (0.89), ZNF485 (0.89), ZNF486 (0.91), ZNF491 (0.89), ZNF492 (0.89), ZNF497 (0.89), ZNF500 (0.89), ZNF502 (0.89), ZNF506 (0.89), ZNF517 (0.89), ZNF519 (0.89), ZNF534 (0.89), ZNF554 (0.89), ZNF555 (0.91), ZNF562 (0.89), ZNF563 (0.89), ZNF57 (0.91), ZNF575 (0.91), ZNF584 (0.89), ZNF597 (0.89), ZNF615 (0.89), ZNF621 (0.89), ZNF625 (0.89), ZNF626 (0.89), ZNF627 (0.91), ZNF628 (0.89), ZNF649 (0.89), ZNF652 (0.89), ZNF653 (0.89), ZNF660 (0.89), ZNF664 (0.89), ZNF668 (0.89), ZNF669 (0.89), ZNF670 (0.89), ZNF676 (0.89), ZNF679 (0.89), ZNF680 (0.89), ZNF681 (0.89), ZNF682 (0.89), ZNF683 (0.89), ZNF692 (0.89), ZNF696 (0.89), ZNF697 (0.89), ZNF700 (0.89), ZNF701 (0.89), ZNF707 (0.89), ZNF708 (0.89), ZNF709 (0.89), ZNF713 (0.91), ZNF714 (0.89), ZNF716 (0.89), ZNF718 (0.89), ZNF726 (0.89), ZNF730 (0.89), ZNF732 (0.89), ZNF736 (0.89), ZNF737 (0.89), ZNF766 (0.89), ZNF768 (0.89), ZNF771 (0.89), ZNF778 (0.89), ZNF786 (0.89), ZNF79 (0.89), ZNF791 (0.89), ZNF799 (0.89), ZNF8 (0.89), ZNF808 (0.89), ZNF823 (0.89), ZNF829 (0.89), ZNF844 (0.89), ZNF878 (0.89), ZNF883 (0.89), ZNF98 (0.89), ZSCAN20 (0.88), ZSCAN23 (0.89), ZSCAN25 (0.89), ZSCAN30 (0.89), ZSCAN31 (0.89), ZSCAN4 (0.91), ZSCAN5A (0.88).